Pathway: Bile secretion - Lynx rufus (bobcat)
KEGG pathway lruf04976
Organism: Lynx rufus (bobcat) (Eukaryotes > Animals > Mammals > Carnivora)
Derived from the reference map by orthology, which does not show that the pathway is active here.
Class: Organismal Systems > Digestive system

Bile is a vital secretion, essential for digestion and absorption of fats and fat-soluble vitamins in the small intestine. Moreover, bile is an important route of elimination for excess cholesterol and many waste product, bilirubin, drugs and toxic compounds. Bile secretion depends on the function of membrane transport systems in hepatocytes and cholangiocytes and on the structural and functional integrity of the biliary tree. The hepatocytes generate the so-called primary bile in their canaliculi. Cholangiocytes modify the canalicular bile by secretory and reabsorptive processes as bile passes through the bile ducts. The main solutes in bile are bile acids, which stimulate bile secretion osmotically, as well as facilitate the intestinal absorption of dietary lipids by their detergent properties. Bile acids are also important signalling molecules. Through the activation of nuclear receptors, they regulate their own synthesis and transport rates.

## Interactions and regulation (reference wiring, genes placed by orthology)
* Cholic acid/Chenodeoxycholate/Taurocholate binds NR1H4.
* NR1H4 binds RXRA.
* NR1H4 induces expression of NR0B2, ABCB11 and ABCC2.
* NR0B2 represses expression of 124507401 [CYP7A1], SLCO1A2/SLCO1B3 and SLC10A1.
* NR1H4 induces expression of ABCB4 and the complex of SLC51A + SLC51B.
* SCT activates SCTR.
* SCTR activates GNAS/124503255 [GNAS].
* GNAS/124503255 [GNAS] activates ADCY1 group (ADCY1, ADCY2, ADCY3, ADCY4, ADCY5, ADCY6, ADCY7, ADCY8, ADCY9).
* ADCY1 group activates 3',5'-Cyclic AMP.
* 3',5'-Cyclic AMP activates PRKACB/PRKACA.
* PRKACB/PRKACA activates CFTR.

## Genes
* EPHX1 (124510305): LOW QUALITY PROTEIN: epoxide hydrolase 1-like [K01253; EC 3.3.2.9]
* SLCO1A2 (124502310): solute carrier organic anion transporter family member 1A2 isoform X1 [K03460]
* SLCO1B3 (124502303): solute carrier organic anion transporter family member 1B3-like [K05043]
* SLC10A1 (124512072): sodium/bile acid cotransporter-like [K14341]
* SLC22A7 (124529393): solute carrier family 22 member 7 isoform X1 [K08204]
* SLC22A8 (124506103): LOW QUALITY PROTEIN: solute carrier family 22 member 8-like [K08205]
* 124528801: solute carrier family 22 member 1-like [K08198]
* HMGCR (124518177): hydroxymethylglutaryl-CoA reductase (NADPH) [K00021; EC 1.1.1.34]
* SCARB1 (124522014): scavenger receptor class B member 1 isoform X1 [K13885]
* LDLR (124524451): low-density lipoprotein receptor isoform X1 [K12473]
* NCEH1 (124526891): neutral cholesterol ester hydrolase 1 [K14349; EC 3.1.1.-]
* 124507401: cholesterol 7alpha-monooxygenase [K00489; EC 1.14.14.23]
* NR1H4 (124502263): bile acid receptor isoform X1 [K08537]
* RXRA (124522367): retinoic acid receptor RXR-alpha isoform X1 [K08524]
* NR0B2 (124514998): nuclear receptor subfamily 0 group B member 2-like [K08563]
* 124520520: glucuronosyltransferase [K00699; EC 2.4.1.17]
* 124520582: glucuronosyltransferase [K00699; EC 2.4.1.17]
* 124515745: glucuronosyltransferase [K00699; EC 2.4.1.17]
* SLC27A5 (124522780): bile acyl-CoA synthetase-like isoform X1 [K08748; EC 6.2.1.7]
* BAAT (124526231): bile acid-CoA:amino acid N-acyltransferase [K00659; EC 2.3.1.65, 3.1.2.27, 3.1.2.2]
* 124526233: bile acid-CoA:amino acid N-acyltransferase [K00659; EC 2.3.1.65, 3.1.2.27, 3.1.2.2]
* AQP9 (124508555): aquaporin-9 isoform X1 [K09877]
* AQP8 (124518021): aquaporin-8-like [K09869]
* ABCG5 (124504105): ATP-binding cassette sub-family G member 5 [K05683]
* ABCG8 (124504254): ATP-binding cassette sub-family G member 8-like [K05684]
* ABCB11 (124516191): bile salt export pump isoform X1 [K05664]
* ABCC2 (124506269): ATP-binding cassette sub-family C member 2-like [K05666]
* ABCG2 (124520264): broad substrate specificity ATP-binding cassette transporter ABCG2 [K05681]
* 124507749: carbonic anhydrase 2 [K18245; EC 4.2.1.1]
* SLC4A2 (124523524): anion exchange protein 2 isoform X1 [K13855]
* ABCB1 (124524282): ATP-dependent translocase ABCB1 [K05658; EC 7.6.2.2]
* ABCB4 (124524791): phosphatidylcholine translocator ABCB4 [K05659; EC 7.6.2.2]
* SLC9A1 (124514790): sodium/hydrogen exchanger 1 [K05742]
* SLC4A5 (124504215): electrogenic sodium bicarbonate cotransporter 4 [K13857]
* ABCC3 (124512807): LOW QUALITY PROTEIN: ATP-binding cassette sub-family C member 3-like [K05667]
* ABCC4 (124513256): ATP-binding cassette sub-family C member 4 isoform X1 [K05673]
* SLC51A (124527213): organic solute transporter subunit alpha [K14360]
* SLC51B (124508495): organic solute transporter subunit beta-like [K14361]
* KCNN2 (124521591): small conductance calcium-activated potassium channel protein 2 [K04943]
* ATP1A3 (124511730): sodium/potassium-transporting ATPase subunit alpha-3 [K01539; EC 7.2.2.13]
* ATP1A1 (124514655): sodium/potassium-transporting ATPase subunit alpha-1 isoform X1 [K01539; EC 7.2.2.13]
* 124521784: sodium/potassium-transporting ATPase subunit alpha-4 [K01539; EC 7.2.2.13]
* 124521786: sodium/potassium-transporting ATPase subunit alpha-2 [K01539; EC 7.2.2.13]
* ATP1B1 (124510240): sodium/potassium-transporting ATPase subunit beta-1 [K01540]
* ATP1B3 (124526389): sodium/potassium-transporting ATPase subunit beta-3-like [K01540]
* ATP1B2 (124519654): sodium/potassium-transporting ATPase subunit beta-2 [K01540]
* ATP1B4 (124513979): protein ATP1B4 [K01540]
* FXYD2 (124505287): sodium/potassium-transporting ATPase subunit gamma-like [K01538]
* SCT (124527567): secretin-like [K05263]
* SCTR (124514227): secretin receptor-like [K04588]
* GNAS (124503012): guanine nucleotide-binding protein G(s) subunit alpha [K04632]
* 124503255: guanine nucleotide-binding protein G(s) subunit alpha [K04632]
* ADCY1 (124524637): adenylate cyclase 1 [K08041; EC 4.6.1.1]
* ADCY2 (124508049): adenylate cyclase 2 [K08042; EC 4.6.1.1]
* ADCY3 (124503617): adenylate cyclase 3 [K08043; EC 4.6.1.1]
* ADCY4 (124508863): adenylate cyclase 4 [K08044; EC 4.6.1.1]
* ADCY5 (124526579): adenylate cyclase 5 [K08045; EC 4.6.1.1]
* ADCY6 (124501854): adenylate cyclase 6 [K08046; EC 4.6.1.1]
* ADCY7 (124511307): adenylate cyclase 7 [K08047; EC 4.6.1.1]
* ADCY8 (124507481): adenylate cyclase 8 [K08048; EC 4.6.1.1]
* ADCY9 (124517827): adenylate cyclase 9 [K08049; EC 4.6.1.1]
* PRKACB (124514583): cAMP-dependent protein kinase catalytic subunit beta isoform X1 [K04345; EC 2.7.11.11]
* PRKACA (124524048): cAMP-dependent protein kinase catalytic subunit alpha isoform X1 [K04345; EC 2.7.11.11]
* CFTR (124524870): cystic fibrosis transmembrane conductance regulator [K05031; EC 5.6.1.6]
* SLC4A4 (124520321): electrogenic sodium bicarbonate cotransporter 1-like [K13575]
* AQP4 (124517647): aquaporin-4 isoform X1 [K09866]
* AQP1 (124524525): aquaporin-1 [K09864]
* SLC10A2 (124516237): ileal sodium/bile acid cotransporter [K14342]
* SLC5A1 (124518283): sodium/glucose cotransporter 1 isoform X1 [K14158]
* SLC9A3 (124508109): sodium/hydrogen exchanger 3 isoform X1 [K12040]
* SLC2A1 (124515644): MFS transporter, SP family, solute carrier family 2 (facilitated glucose transporter), member 1 [K07299]

## Compounds on the reference map, across all species
H2O; CO2; Acetyl-CoA; 2-Oxoglutarate; D-Glucose; Glutathione; H+; Choline; Cholesterol; Potassium cation; HCO3-; Spermidine; L-Carnitine; Urate; Bilirubin; Folate; 3',5'-Cyclic AMP; Prostaglandin E2; Prostaglandin F2alpha; Cholic acid; Cl-; Cortisol; Spermine; Serotonin; Salicylate; Phospholipid; 3',5'-Cyclic GMP; Sodium cation; Carbonic acid; Aspirin; Ouabain; Etoposide; Thyroxine; Pravastatin; Glycocholate; Methotrexate; Acetylcholine; Leukotriene B4; Leukotriene C4; 6-Mercaptopurine; Triiodothyronine; Chenodeoxycholate; Cholesterol ester; Estrone 3-sulfate; 1-Methylnicotinamide; beta-D-Glucuronoside; Taurolithocholate sulfate; Dopamine; Lithocholic acid; Deoxycholic acid; Dehydroepiandrosterone sulfate; Taurocholate; Microcystin LR; Taurochenodeoxycholate; Glycochenodeoxycholate; Estradiol-17beta 3-glucuronide; Penicillin G; Thromboxane B2; Quinine; Tetracycline; Rifampicin; Acetaminophen; Aciclovir; Cefazolin; Ceftizoxime; Digoxin; Fexofenadine; Fluvastatin; Indinavir; Lamivudine; Metformin; Valacyclovir; Valproic acid; Vinblastine; Zalcitabine; Zidovudine; Ritonavir; Paclitaxel; Tetraethylammonium; 5-FU; Levofloxacin; Cerivastatin; Estradiol-17beta 3-sulfate; Phalloidin; Ochratoxin A; Topotecan; Docetaxel anhydrous; Glucuronosyletoposide; Adefovir; 1-Methyl-4-phenylpyridinium; Sulfobromophthalein; BQ 123; Cephaloridine; Saquinavir mesylate; Cholecystokinin-8; Morphine-6-glucuronide; Morphine-3-glucuronide

## Related pathways
* Primary bile acid biosynthesis; Endocytosis; Tight junction; Fat digestion and absorption
